Organism: Trifolium pratense
Source: MapMan bin assignment (PLAZA 5.0)

SUN-WIP complex (3):
TPR.G16690, TPR.G25035, TPR.G28965

Myosin-SUN-WIP adaptor (6):
TPR.G15931, TPR.G50, TPR.G32551, TPR.G2672, TPR.G7321, TPR.G26020

MapMan bin: Cytoskeleton organisation > nuclear dynamics > nuclear movement
Identifier: 20.4.2
Parent bin: Cytoskeleton organisation > nuclear dynamics
Child terms with annotated genes: Cytoskeleton organisation > nuclear dynamics > nuclear movement > SUN-WIP cytoskeleton-nucleoskeleton-linker complex (3); Cytoskeleton organisation > nuclear dynamics > nuclear movement > myosin-SUN-WIP adaptor (WIT) (6)
